One subsystem of EMBL GEMs Ruegeria mobilis F1926, a genome-scale metabolic model of Ruegeria mobilis F1926: 3 reactions.
The model file names no subsystems; reactions are grouped by the subsystem or pathway that their identifiers have in BiGG, VMH, KEGG or MetaCyc, so a group may be only a fragment of its pathway.

reaction | equation | compartment | EC | gene rule | PMID
Galactose 1 phosphate uridylyltransferase | Alpha-D-Galactose 1-phosphate + H+ + UTP ⇌ Diphosphate + UDPgalactose | cytosol | 2.7.7.64 | - | -
Beta-glucuronidase (tryptophanyl) | H2O + Tryptophanyl-beta-D-glucuronide → D-Glucuronate + H+ + L-Tryptophan | cytosol | - | - | -
Glucuronosyltransferase (tryptophanyl) | L-Tryptophan + UDP-D-glucuronate ⇌ UDP + Tryptophanyl-beta-D-glucuronide | cytosol | - | - | -

Subsystem: Galactose metabolism